Organism: Chelonoidis abingdonii. Proteins placed by automatic annotation (unreviewed entries).

Sub-pathway: dimethylallyl diphosphate from isopentenyl diphosphate
Step 1 of 1: isopentenyl-diphosphate Delta-isomerase (EC 5.3.3.2). Genes: ENSCABG00000021497.1 (A0A8C0QRB1)
  isopentenyl diphosphate = dimethylallyl diphosphate [RHEA:23284]

Pathway: dimethylallyl diphosphate biosynthesis (isoprenoid biosynthesis) in Chelonoidis abingdonii.
